Ligand: Pcdhb19
Organism: Rattus norvegicus

Receptors in cell-cell communication lists:
1. Pcdhb19: listed by ConnectomeDB2025; inferred from the human pair; PMID 25171406